One subsystem of 2093857.46 (emmamglass/ProbioticsAndWomensHealth), a genome-scale metabolic model of Dysosmobacter welbionis: 3 reactions and 8 genes.
The model file names no subsystems; reactions are grouped by the subsystem or pathway that their identifiers have in BiGG, VMH, KEGG or MetaCyc, so a group may be only a fragment of its pathway.
Gene identifiers with a prefix, such as paef:R50345_07360, appear to be sequence matches in KEGG and can belong to other species.

- Acrylamide + H2O -> NH3 + Acrylate in the cytosol. Acrylamidase (EC 3.5.1.4), encoded by paef:R50345_07360 or pgm:PGRAT_07945 or pbd:PBOR_08270 or lagg:B0E33_10030 or paea:R70723_07540 or paee:R70331_07235.
- Acetate + Lactoyl-CoA <-> Acetyl-CoA + L-Lactate in the cytosol. rxn03798 (EC 2.8.3.1), encoded by obj:EIO64_09510.
- NH3 + PACT -> Benzyl cyanide + 2 H2O + H+ in the cytosol. NIT2 (NITRILASE 2) (EC 3.5.5.1), encoded by obj:EIO64_01630.

Genes: paef:R50345_07360, pgm:PGRAT_07945, pbd:PBOR_08270, lagg:B0E33_10030, paea:R70723_07540, paee:R70331_07235, obj:EIO64_09510, obj:EIO64_01630

Subsystem: Styrene degradation